Cell cycle organisation > organelle division > mitochondrion and peroxisome division > mitochondrial fission factor (NETWORK/ELM1)
Aquilegia oxysepala, MapMan bin assignment (PLAZA 5.0)

Identifier: 13.6.2.4
Parent bin: Cell cycle organisation > organelle division > mitochondrion and peroxisome division

Genes assigned to this bin (1):
- Aqoxy2G01060
